Pathway: Oxidative phosphorylation - Mycoplasma seminis
KEGG pathway mses00190
Organism: Mycoplasma seminis (Prokaryotes > Bacteria > Mycoplasmatota > Mycoplasma)
Genes are placed on KEGG's reference pathway by orthology. The organism may not use every step.
Class: Metabolism > Energy metabolism

Genes:
- atpA (Q8852_01895): F0F1 ATP synthase subunit alpha [K02111; EC 7.1.2.2, 7.2.2.1]
- atpD (Q8852_01905): F0F1 ATP synthase subunit beta [K02112; EC 7.1.2.2, 7.2.2.1]
- atpG (Q8852_01900): ATP synthase F1 subunit gamma [K02115]
- atpH (Q8852_01890): ATP synthase F1 subunit delta [K02113]
- Q8852_01910: ATP synthase F1 subunit epsilon [K02114]
- Q8852_01875: F0F1 ATP synthase subunit A [K02108]
- atpF (Q8852_01885): F0F1 ATP synthase subunit B [K02109]
- atpE (Q8852_01880): ATP synthase F0 subunit C [K02110]
- Q8852_00540: inorganic diphosphatase [K01507; EC 3.6.1.1]

Modules complete in this genome:
- F-type ATPase, prokaryotes and chloroplasts (M00157)
